# TCN2
Organism: Gallus gallus

Receptors in cell-cell communication lists:
- CD320: listed by ConnectomeDB2025; inferred from the human pair; PMID 27411955
- LRP2: listed by ConnectomeDB2025; inferred from the human pair; PMID 8710919